AGORA2 Citrobacter amalonaticus YG6: Valine, leucine, and isoleucine metabolism
Organism: Citrobacter amalonaticus YG6
28 reactions and 25 genes.

1. (R)-2,3-Dihydroxy-3-methylpentanoate:NADP+ oxidoreductase, EC 1.1.1.86
   (R)-2,3-Dihydroxy-3-methylpentanoate + NADP+ <-> (R)-3-Hydroxy-3-methyl-2-oxopentanoate + H+ + NADPH  (cytosol)
   Genes: Citrobacter_amalonaticus_YG6__.RAST.CDS.1565

2. (S)-2-Aceto-2-hydroxybutanoate isomerase, EC 1.1.1.86, 5.4.99.3
   (S)-2-Aceto-2-hydroxybutanoate <-> (R)-3-Hydroxy-3-methyl-2-oxopentanoate  (cytosol)
   Genes: Citrobacter_amalonaticus_YG6__.RAST.CDS.1565

3. acyl-CoA dehydrogenase (Isobutiryl-CoA), EC 1.3.8.1
   2 isobutyryl-CoA(4-) + O2 -> 2 2-Methylprop-2-enoyl-CoA + 2 H2O  (cytosol)
   Genes: Citrobacter_amalonaticus_YG6__.RAST.CDS.1666

4. dihydroxy-acid dehydratase (2,3-dihydroxy-3-methylbutanoate), EC 4.2.1.9
   (R)-2,3-Dihydroxy-3-methylbutanoate -> 3-methyl-2-oxobutanoate + H2O  (cytosol)
   Genes: Citrobacter_amalonaticus_YG6__.RAST.CDS.1555 or Citrobacter_amalonaticus_YG6__.RAST.CDS.3485

5. 3-methyl-2-oxobutanoate synthase, EC 2.3.3.13, 4.1.3.12
   3-Carboxy-3-hydroxy-4-methylpentanoate + CoA + H+ <-> 3-methyl-2-oxobutanoate + Acetyl-CoA + H2O  (cytosol)
   Genes: Citrobacter_amalonaticus_YG6__.RAST.CDS.3548

6. Valine Transaminase, EC 2.6.1.42, 2.6.1.6
   2-Oxoglutarate + L-valine <-> 3-methyl-2-oxobutanoate + L-glutamate  (cytosol)
   Genes: Citrobacter_amalonaticus_YG6__.RAST.CDS.1554

7. Valine-pyruvate aminotransferase, reversible, EC 2.6.1.66
   Pyruvate + L-valine <-> 3-methyl-2-oxobutanoate + L-alanine  (cytosol)
   Genes: Citrobacter_amalonaticus_YG6__.RAST.CDS.700

8. Isoleucine Transaminase, EC 2.6.1.42
   2-Oxoglutarate + L-isoleucine <-> 3-methyl-2-oxopentanoate + L-glutamate  (cytosol)
   Genes: Citrobacter_amalonaticus_YG6__.RAST.CDS.1554

9. 2-oxoisovalerate dehydrogenase (acylating; 3-methyl-2-oxopentanoate), EC 1.2.1.25
   3-methyl-2-oxopentanoate + CoA + NAD+ -> 2-methylbutanoyl-CoA(4-) + CO2 + NADH  (cytosol)

10. (S)-2-methylbutanoyl-CoA:oxygen 2,3-oxidoreductase, EC 1.3.8.1
   2 2-methylbutanoyl-CoA(4-) + O2 -> 2 2-methylcrotonoyl-CoA(4-) + 2 H2O  (cytosol)
   Genes: Citrobacter_amalonaticus_YG6__.RAST.CDS.1666

11. Leucine Transaminase, EC 2.6.1.42, 2.6.1.6, 2.6.1.67
   2-Oxoglutarate + L-leucine <-> 4-methyl-2-oxopentanoate + L-glutamate  (cytosol)
   Genes: Citrobacter_amalonaticus_YG6__.RAST.CDS.1554

12. 2-oxoisovalerate dehydrogenase (acylating; 4-methyl-2-oxopentaoate), EC 1.2.1.25
   4-methyl-2-oxopentanoate + CoA + NAD+ <-> CO2 + Isovaleryl-CoA + NADH  (cytosol)

13. Dihydroxy-acid dehydratase (2,3-dihydroxy-3-methylpentanoate), EC 4.2.1.9
   (R)-2,3-Dihydroxy-3-methylpentanoate -> 3-methyl-2-oxopentanoate + H2O  (cytosol)
   Genes: Citrobacter_amalonaticus_YG6__.RAST.CDS.1555 or Citrobacter_amalonaticus_YG6__.RAST.CDS.3485

14. 3 hydroxyisobutyrate dehydrogenase, EC 1.1.1.31
   3-hydroxy-2-methylpropanoate + NAD+ -> 2-methyl-3-oxopropanoate + H+ + NADH  (cytosol)
   Genes: Citrobacter_amalonaticus_YG6__.RAST.CDS.4231 or Citrobacter_amalonaticus_YG6__.RAST.CDS.1634

15. 3-isopropylmalate dehydrogenase (EC 1.1.1.85)
   3-Carboxy-2-hydroxy-4-methylpentanoate + NAD+ <-> 3-Carboxy-4-methyl-2-oxopentanoate + H+ + NADH  (cytosol)
   Genes: Citrobacter_amalonaticus_YG6__.RAST.CDS.3547

16. 2-Oxo-4-methyl-3-carboxypentanoate decarboxylation, EC 1.1.1.85
   3-Carboxy-4-methyl-2-oxopentanoate + H+ -> 4-methyl-2-oxopentanoate + CO2  (cytosol)

17. 3-isopropylmalate dehydratase, EC 4.2.1.33
   3-Carboxy-2-hydroxy-4-methylpentanoate <-> 2-Isopropylmaleate + H2O  (cytosol)
   Genes: Citrobacter_amalonaticus_YG6__.RAST.CDS.3545 or Citrobacter_amalonaticus_YG6__.RAST.CDS.3546 or (Citrobacter_amalonaticus_YG6__.RAST.CDS.3546 and Citrobacter_amalonaticus_YG6__.RAST.CDS.3545)

18. 2-isopropylmalate hydratase, EC 4.2.1.33
   2-Isopropylmaleate + H2O <-> 3-Carboxy-3-hydroxy-4-methylpentanoate  (cytosol)
   Genes: Citrobacter_amalonaticus_YG6__.RAST.CDS.3545 or Citrobacter_amalonaticus_YG6__.RAST.CDS.3546 or (Citrobacter_amalonaticus_YG6__.RAST.CDS.3545 and Citrobacter_amalonaticus_YG6__.RAST.CDS.3546)

19. ketol-acid reductoisomerase (2,3-dihydroxy-3-methylbutanoate), EC 1.1.1.86
   (R)-2,3-Dihydroxy-3-methylbutanoate + NADP+ <-> (S)-2-Acetolactate + H+ + NADPH  (cytosol)
   Genes: Citrobacter_amalonaticus_YG6__.RAST.CDS.1565

20. 2-Acetolactate pyruvate-lyase (carboxylating), EC 2.2.1.6
   (S)-2-Acetolactate + Thiamine diphosphate <-> Hydroxy ethyl Thiamin diphosphate + Pyruvate  (cytosol)
   Genes: (Citrobacter_amalonaticus_YG6__.RAST.CDS.3552 or Citrobacter_amalonaticus_YG6__.RAST.CDS.1553 or Citrobacter_amalonaticus_YG6__.RAST.CDS.470) and (Citrobacter_amalonaticus_YG6__.RAST.CDS.471 or Citrobacter_amalonaticus_YG6__.RAST.CDS.1552 or Citrobacter_amalonaticus_YG6__.RAST.CDS.3551)

21. (S)-2-Aceto-2-hydroxybutanoate pyruvate-lyase (carboxylating), EC 2.2.1.6
   2-Oxobutanoate + Hydroxy ethyl Thiamin diphosphate <-> (S)-2-Aceto-2-hydroxybutanoate + Thiamine diphosphate  (cytosol)
   Genes: (Citrobacter_amalonaticus_YG6__.RAST.CDS.3551 or Citrobacter_amalonaticus_YG6__.RAST.CDS.471 or Citrobacter_amalonaticus_YG6__.RAST.CDS.1552) and (Citrobacter_amalonaticus_YG6__.RAST.CDS.470 or Citrobacter_amalonaticus_YG6__.RAST.CDS.3552 or Citrobacter_amalonaticus_YG6__.RAST.CDS.1553)

22. pyruvatethiamin diphosphate acetaldehydetransferase, EC 2.2.1.6
   H+ + Pyruvate + Thiamine diphosphate -> CO2 + Hydroxy ethyl Thiamin diphosphate  (cytosol)
   Genes: Citrobacter_amalonaticus_YG6__.RAST.CDS.4134 or ((Citrobacter_amalonaticus_YG6__.RAST.CDS.1553 or Citrobacter_amalonaticus_YG6__.RAST.CDS.3552 or Citrobacter_amalonaticus_YG6__.RAST.CDS.470) and (Citrobacter_amalonaticus_YG6__.RAST.CDS.3551 or Citrobacter_amalonaticus_YG6__.RAST.CDS.471 or Citrobacter_amalonaticus_YG6__.RAST.CDS.1552)) or Citrobacter_amalonaticus_YG6__.RAST.CDS.3589

23. Lipoamide synthase, EC 1.2.4.1
   S-Acetyldihydrolipoamide + Thiamine diphosphate -> Hydroxy ethyl Thiamin diphosphate + lipoamide  (cytosol)
   Genes: Citrobacter_amalonaticus_YG6__.RAST.CDS.3589

24. (S)-2-Acetolactate isomerase, EC 5.4.99.3, 1.1.1.86
   (S)-2-Acetolactate <-> 2-Oxo-3-hydroxyisovalerate  (cytosol)
   Genes: Citrobacter_amalonaticus_YG6__.RAST.CDS.1565

25. ketol-acid reductoisomerase (2,3-dihydroxy-3-methylbutanoate), EC 1.1.1.86
   (R)-2,3-Dihydroxy-3-methylbutanoate + NADP+ <-> 2-Oxo-3-hydroxyisovalerate + H+ + NADPH  (cytosol)
   Genes: Citrobacter_amalonaticus_YG6__.RAST.CDS.1565

26. 2-Methylacetyl-CoA thiolase, EC 2.3.1.16
   2-methylacetoacetyl-CoA(4-) + CoA -> Acetyl-CoA + Propanoyl-CoA  (cytosol)
   Genes: Citrobacter_amalonaticus_YG6__.RAST.CDS.1633 or Citrobacter_amalonaticus_YG6__.RAST.CDS.4358 or Citrobacter_amalonaticus_YG6__.RAST.CDS.4230

27. Methylmalonyl Coenzyme A Decarboxylase, EC 4.1.1.9
   H+ + (S)-methylmalonyl-CoA(5-) -> CO2 + Propanoyl-CoA  (cytosol)
   Genes: Citrobacter_amalonaticus_YG6__.RAST.CDS.2158

28. methylmalonate-semialdehyde dehydrogenase (propanol), EC 1.2.1.27
   CoA + NAD+ + Propanal -> H+ + NADH + Propanoyl-CoA  (cytosol)
   Genes: Citrobacter_amalonaticus_YG6__.RAST.CDS.4562

Genes: Citrobacter_amalonaticus_YG6__.RAST.CDS.1565, Citrobacter_amalonaticus_YG6__.RAST.CDS.3548, Citrobacter_amalonaticus_YG6__.RAST.CDS.3551, Citrobacter_amalonaticus_YG6__.RAST.CDS.471, Citrobacter_amalonaticus_YG6__.RAST.CDS.1552, Citrobacter_amalonaticus_YG6__.RAST.CDS.470, Citrobacter_amalonaticus_YG6__.RAST.CDS.3552, Citrobacter_amalonaticus_YG6__.RAST.CDS.1553, Citrobacter_amalonaticus_YG6__.RAST.CDS.4134, Citrobacter_amalonaticus_YG6__.RAST.CDS.3589, Citrobacter_amalonaticus_YG6__.RAST.CDS.1666, Citrobacter_amalonaticus_YG6__.RAST.CDS.1555, Citrobacter_amalonaticus_YG6__.RAST.CDS.3485, Citrobacter_amalonaticus_YG6__.RAST.CDS.4231, Citrobacter_amalonaticus_YG6__.RAST.CDS.1634, Citrobacter_amalonaticus_YG6__.RAST.CDS.1554, Citrobacter_amalonaticus_YG6__.RAST.CDS.3547, Citrobacter_amalonaticus_YG6__.RAST.CDS.3545, Citrobacter_amalonaticus_YG6__.RAST.CDS.3546, Citrobacter_amalonaticus_YG6__.RAST.CDS.1633, Citrobacter_amalonaticus_YG6__.RAST.CDS.4358, Citrobacter_amalonaticus_YG6__.RAST.CDS.4230, Citrobacter_amalonaticus_YG6__.RAST.CDS.2158, Citrobacter_amalonaticus_YG6__.RAST.CDS.4562, Citrobacter_amalonaticus_YG6__.RAST.CDS.700